Organism: Yoonia vestfoldensis SKA53. Proteins placed by automatic annotation (unreviewed entries).

Member: thymidylate synthase (FAD) (EC 2.1.1.148). Genes: thyX (SKA53_07631, A3V6U2)
  dUMP + (6R)-5,10-methylene-5,6,7,8-tetrahydrofolate + NADPH + H(+) = dTMP + (6S)-5,6,7,8-tetrahydrofolate + NADP(+) [RHEA:29043]

Pathway: dTTP biosynthesis (pyrimidine metabolism) in Yoonia vestfoldensis SKA53.
